GDP-alpha-D-mannose biosynthesis in Mucilaginibacter ginkgonis

Class: Nucleotide-sugar biosynthesis. Proteins placed by automatic annotation (unreviewed entries).

Other members. Genes: GO620_008635 (A0A6I4IN34)
